A KEGG organism pathway
Organism: Aestuariibaculum sp. YM273 (Prokaryotes > Bacteria > Bacteroidota > Aestuariibaculum)
Genes are placed on KEGG's reference pathway by orthology. The organism may not use every step.

[Reactions]
Malonyl-CoA + Acyl-carrier protein => Malonyl-[acyl-carrier protein]. Malonyl-CoA + Acyl-carrier protein <=> CoA + Malonyl-[acyl-carrier protein] (R01626, EC 2.3.1.39). Catalysed by [acyl-carrier-protein] S-malonyltransferase: fabD (RBH94_07685).

[Other genes on the map]
RBH94_06385: acyl carrier protein [K02078]
RBH94_05140: acyl-ACP desaturase [K03921; EC 1.14.19.2, 1.14.19.11, 1.14.19.26]

Name of this pathway: Mycolic acid biosynthesis - Aestuariibaculum sp. YM273
KEGG pathway aest00074
Class: Metabolism > Lipid metabolism
